One subsystem of EMBL GEMs Chryseobacterium caeni DSM 17710, a genome-scale metabolic model of Chryseobacterium caeni DSM 17710: 96 reactions and 39 genes.
The model file names no subsystems; reactions are grouped by the subsystem or pathway that their identifiers have in BiGG, VMH, KEGG or MetaCyc, so a group may be only a fragment of its pathway.

1. 3-oxoacyl-[acyl-carrier-protein] reductase (n-C4:0), EC 1.1.1.100
   Acetoacetyl-ACP + H+ + NADPH ⇌ (3R)-3-Hydroxyacyl-[acyl-carrier protein] + NADP+  (cytosol)
   Genes: WP_027382879.1 or WP_027383373.1 or WP_027383444.1 or WP_027383906.1

2. 3-hydroxyacyl-[acyl-carrier-protein] dehydratase (n-C4:0), EC 4.2.1.58
   (3R)-3-Hydroxyacyl-[acyl-carrier protein] → But-2-enoyl-[acyl-carrier protein] + H2O  (cytosol)

3. Enoyl-[acyl-carrier-protein] reductase (NADH) (n-C4:0), EC 2.3.1.-
   But-2-enoyl-[acyl-carrier protein] + H+ + NADH → Butyryl-ACP (n-C4:0ACP) + NAD+  (cytosol)
   Genes: WP_027384386.1

4. 3-oxoacyl-[acyl-carrier-protein] synthase (n-C6:0), EC 2.3.1.86
   Butyryl-ACP (n-C4:0ACP) + H+ + Malonyl-[acyl-carrier protein] → 3-Oxohexanoyl-[acyl-carrier protein] + Acyl carrier protein + CO2  (cytosol)
   Genes: WP_027383431.1 or WP_027383443.1 or WP_027384083.1 or WP_027384525.1 or WP_027384565.1 or WP_027384667.1

5. 3-oxoacyl-[acyl-carrier-protein] reductase (n-C6:0), EC 2.3.1.86
   3-Oxohexanoyl-[acyl-carrier protein] + H+ + NADPH ⇌ (R)-3-Hydroxyhexanoyl-[acyl-carrier protein] + NADP+  (cytosol)
   Genes: WP_027382879.1 or WP_027383373.1 or WP_027383444.1 or WP_027383906.1

6. 3-hydroxyacyl-[acyl-carrier-protein] dehydratase (n-C6:0), EC 4.2.1.59
   (R)-3-Hydroxyhexanoyl-[acyl-carrier protein] → H2O + Trans-Hex-2-enoyl-[acyl-carrier protein]  (cytosol)

7. Enoyl-[acyl-carrier-protein] reductase (NADH) (n-C6:0), EC 2.3.1.-
   H+ + NADH + Trans-Hex-2-enoyl-[acyl-carrier protein] → Hexanoyl-ACP (n-C6:0ACP) + NAD+  (cytosol)
   Genes: WP_027384386.1

8. 3-oxoacyl-[acyl-carrier-protein] synthase (n-C8:0), EC 2.3.1.86
   H+ + Hexanoyl-ACP (n-C6:0ACP) + Malonyl-[acyl-carrier protein] → 3-Oxooctanoyl-[acyl-carrier protein] + Acyl carrier protein + CO2  (cytosol)
   Genes: WP_027383431.1 or WP_027383443.1 or WP_027384083.1 or WP_027384525.1 or WP_027384565.1 or WP_027384667.1

9. 3-oxoacyl-[acyl-carrier-protein] reductase (n-C8:0), EC 2.3.1.86
   3-Oxooctanoyl-[acyl-carrier protein] + H+ + NADPH ⇌ (R)-3-Hydroxyoctanoyl-[acyl-carrier protein] + NADP+  (cytosol)
   Genes: WP_027382879.1 or WP_027383373.1 or WP_027383444.1 or WP_027383906.1

10. 3-hydroxyacyl-[acyl-carrier-protein] dehydratase (n-C8:0), EC 4.2.1.59
   (R)-3-Hydroxyoctanoyl-[acyl-carrier protein] → H2O + Trans-Oct-2-enoyl-[acyl-carrier protein]  (cytosol)

11. Enoyl-[acyl-carrier-protein] reductase (NADH) (n-C8:0), EC 2.3.1.-
   H+ + NADH + Trans-Oct-2-enoyl-[acyl-carrier protein] → NAD+ + Octanoyl-ACP (n-C8:0ACP)  (cytosol)
   Genes: WP_027384386.1

12. 3-oxoacyl-[acyl-carrier-protein] synthase (n-C10:0), EC 2.3.1.86
   H+ + Malonyl-[acyl-carrier protein] + Octanoyl-ACP (n-C8:0ACP) → 3-Oxodecanoyl-[acyl-carrier protein] + Acyl carrier protein + CO2  (cytosol)
   Genes: WP_027383431.1 or WP_027383443.1 or WP_027384083.1 or WP_027384525.1 or WP_027384565.1 or WP_027384667.1

13. 3-oxoacyl-[acyl-carrier-protein] reductase (n-C10:0), EC 2.3.1.86
   3-Oxodecanoyl-[acyl-carrier protein] + H+ + NADPH ⇌ (R)-3-Hydroxydecanoyl-[acyl-carrier protein] + NADP+  (cytosol)
   Genes: WP_027382879.1 or WP_027383373.1 or WP_027383444.1 or WP_027383906.1

14. 3-hydroxyacyl-[acyl-carrier-protein] dehydratase (n-C10:0), EC 4.2.1.59
   (R)-3-Hydroxydecanoyl-[acyl-carrier protein] → H2O + Trans-Dec-2-enoyl-[acyl-carrier protein]  (cytosol)

15. Enoyl-[acyl-carrier-protein] reductase (NADH) (n-C10:0), EC 2.3.1.-
   H+ + NADH + Trans-Dec-2-enoyl-[acyl-carrier protein] → Decanoyl-ACP (n-C10:0ACP) + NAD+  (cytosol)
   Genes: WP_027384386.1

16. 3-oxoacyl-[acyl-carrier-protein] synthase (n-C12:0), EC 2.3.1.86
   Decanoyl-ACP (n-C10:0ACP) + H+ + Malonyl-[acyl-carrier protein] → 3-Oxododecanoyl-[acyl-carrier protein] + Acyl carrier protein + CO2  (cytosol)
   Genes: WP_027383431.1 or WP_027383443.1 or WP_027384083.1 or WP_027384525.1 or WP_027384565.1 or WP_027384667.1

17. 3-oxoacyl-[acyl-carrier-protein] reductase (n-C12:0), EC 2.3.1.86
   3-Oxododecanoyl-[acyl-carrier protein] + H+ + NADPH ⇌ (R)-3-Hydroxydodecanoyl-[acyl-carrier protein] + NADP+  (cytosol)
   Genes: WP_027382879.1 or WP_027383373.1 or WP_027383444.1 or WP_027383906.1

18. 3-hydroxyacyl-[acyl-carrier-protein] dehydratase (n-C12:0), EC 4.2.1.59
   (R)-3-Hydroxydodecanoyl-[acyl-carrier protein] → H2O + Trans-Dodec-2-enoyl-[acyl-carrier protein]  (cytosol)

19. Enoyl-[acyl-carrier-protein] reductase (NADH) (n-C12:0), EC 2.3.1.-
   H+ + NADH + Trans-Dodec-2-enoyl-[acyl-carrier protein] → Dodecanoyl-ACP (n-C12:0ACP) + NAD+  (cytosol)
   Genes: WP_027384386.1

20. 3-oxoacyl-[acyl-carrier-protein] synthase (n-C14:0), EC 2.3.1.86
   Dodecanoyl-ACP (n-C12:0ACP) + H+ + Malonyl-[acyl-carrier protein] → 3-Oxotetradecanoyl-[acyl-carrier protein] + Acyl carrier protein + CO2  (cytosol)
   Genes: WP_027383431.1 or WP_027383443.1 or WP_027384083.1 or WP_027384525.1 or WP_027384565.1 or WP_027384667.1

21. 3-oxoacyl-[acyl-carrier-protein] reductase (n-C14:0), EC 2.3.1.86
   3-Oxotetradecanoyl-[acyl-carrier protein] + H+ + NADPH ⇌ (R)-3-Hydroxytetradecanoyl-[acyl-carrier protein] + NADP+  (cytosol)
   Genes: WP_027382879.1 or WP_027383373.1 or WP_027383444.1 or WP_027383906.1

22. 3-hydroxyacyl-[acyl-carrier-protein] dehydratase (n-C14:0), EC 4.2.1.59
   (R)-3-Hydroxytetradecanoyl-[acyl-carrier protein] → H2O + Trans-Tetradec-2-enoyl-[acyl-carrier protein]  (cytosol)

23. Enoyl-[acyl-carrier-protein] reductase (NADH) (n-C14:0), EC 2.3.1.-
   H+ + NADH + Trans-Tetradec-2-enoyl-[acyl-carrier protein] → Myristoyl-ACP (n-C14:0ACP) + NAD+  (cytosol)
   Genes: WP_027384386.1

24. 3-oxoacyl-[acyl-carrier-protein] synthase (n-C16:0), EC 2.3.1.86
   H+ + Malonyl-[acyl-carrier protein] + Myristoyl-ACP (n-C14:0ACP) → 3-Oxohexadecanoyl-[acyl-carrier protein] + Acyl carrier protein + CO2  (cytosol)
   Genes: WP_027383431.1 or WP_027383443.1 or WP_027384083.1 or WP_027384525.1 or WP_027384565.1 or WP_027384667.1

25. 3-oxoacyl-[acyl-carrier-protein] reductase (n-C16:0), EC 2.3.1.86
   3-Oxohexadecanoyl-[acyl-carrier protein] + H+ + NADPH ⇌ R-3-hydroxypalmitoyl-[acyl-carrier protein] + NADP+  (cytosol)
   Genes: WP_027382879.1 or WP_027383373.1 or WP_027383444.1 or WP_027383906.1

26. 3-hydroxyacyl-[acyl-carrier-protein] dehydratase (n-C16:0), EC 4.2.1.59
   R-3-hydroxypalmitoyl-[acyl-carrier protein] → H2O + Trans-Hexadec-2-enoyl-[acyl-carrier protein]  (cytosol)

27. Enoyl-[acyl-carrier-protein] reductase (NADH) (n-C16:0), EC 1.3.1.9
   H+ + NADH + Trans-Hexadec-2-enoyl-[acyl-carrier protein] → NAD+ + Palmitoyl-ACP (n-C16:0ACP)  (cytosol)
   Genes: WP_027384386.1

28. 3-oxoacyl-[acyl-carrier-protein] synthase (n-C18:0), EC 2.3.1.41
   H+ + Malonyl-[acyl-carrier protein] + Palmitoyl-ACP (n-C16:0ACP) → 3-Oxooctadecanoyl-[acyl-carrier protein] + Acyl carrier protein + CO2  (cytosol)
   Genes: WP_027383431.1 or WP_027383443.1 or WP_027384083.1 or WP_027384525.1 or WP_027384565.1 or WP_027384667.1

29. 3-oxoacyl-[acyl-carrier-protein] reductase (n-C18:0), EC 1.1.1.100
   3-Oxooctadecanoyl-[acyl-carrier protein] + H+ + NADPH ⇌ (R)-3-Hydroxyoctadecanoyl-[acyl-carrier protein] + NADP+  (cytosol)
   Genes: WP_027382879.1 or WP_027383373.1 or WP_027383444.1 or WP_027383906.1

30. 3-hydroxyacyl-[acyl-carrier-protein] dehydratase (n-C18:0), EC 4.2.1.61
   (R)-3-Hydroxyoctadecanoyl-[acyl-carrier protein] → H2O + Trans-octadec-2-enoyl-[acyl-carrier protein]  (cytosol)

31. Enoyl-[acyl-carrier-protein] reductase (NADH) (n-C18:0), EC 1.3.1.9
   H+ + NADH + Trans-octadec-2-enoyl-[acyl-carrier protein] → NAD+ + Octadecanoyl-ACP (n-C18:0ACP)  (cytosol)
   Genes: WP_027384386.1

32. Acyl-[acyl-carrier-protein] synthetase (n-C14:0), EC 6.2.1.20
   Acyl carrier protein + ATP + Tetradecanoate (n-C14:0) → AMP + Myristoyl-ACP (n-C14:0ACP) + Diphosphate  (cytosol)
   Genes: WP_027383418.1 or WP_034672039.1

33. Fatty-acyl-ACP hydrolase, EC 3.1.2.14
   H2O + Myristoyl-ACP (n-C14:0ACP) → Acyl carrier protein + H+ + Tetradecanoate (n-C14:0)  (cytosol)
   Genes: WP_027384575.1

34. Acyl-[acyl-carrier-protein] synthetase  (n-C14:1), EC 6.2.1.20
   Acyl carrier protein + ATP + Tetradecenoate (n-C14:1) → AMP + Diphosphate + Cis-tetradec-7-enoyl-[acyl-carrier protein] (n-C14:1)  (cytosol)
   Genes: WP_027383418.1 or WP_034672039.1

35. 3-oxoacyl-[acyl-carrier-protein] synthase (n-C16:1), EC 2.3.1.41
   H+ + Malonyl-[acyl-carrier protein] + Cis-tetradec-7-enoyl-[acyl-carrier protein] (n-C14:1) → 3-oxo-cis-palm-9-eoyl-[acyl-carrier protein] + Acyl carrier protein + CO2  (cytosol)
   Genes: WP_027383431.1 or WP_027383443.1 or WP_027384083.1 or WP_027384525.1 or WP_027384667.1

36. 3-oxoacyl-[acyl-carrier-protein] reductase (n-C16:1), EC 1.1.1.100
   3-oxo-cis-palm-9-eoyl-[acyl-carrier protein] + H+ + NADPH → (R)-3-hydroxy-cis-palm-9-eoyl-[acyl-carrier protein] + NADP+  (cytosol)
   Genes: WP_027382879.1 or WP_027383373.1 or WP_027383444.1 or WP_027383906.1

37. 3-hydroxyacyl-[acyl-carrier-protein] dehydratase (n-C16:1), EC 4.2.1.61
   (R)-3-hydroxy-cis-palm-9-eoyl-[acyl-carrier protein] → H2O + Trans-3-cis-9-palmitoleoyl-[acyl-carrier protein]  (cytosol)

38. Enoyl-[acyl-carrier-protein] reductase (NADH) (n-C16:1), EC 1.3.1.9
   H+ + NADH + Trans-3-cis-9-palmitoleoyl-[acyl-carrier protein] → Cis-hexadec-9-enoyl-[acyl-carrier protein] (n-C16:1) + NAD+  (cytosol)
   Genes: WP_027384386.1

39. 3-oxoacyl-[acyl-carrier-protein] synthase (n-C18:1), EC 2.3.1.179
   H+ + Cis-hexadec-9-enoyl-[acyl-carrier protein] (n-C16:1) + Malonyl-[acyl-carrier protein] → 3-oxo-cis-vacc-11-enoyl-[acyl-carrier protein] + Acyl carrier protein + CO2  (cytosol)
   Genes: WP_027383431.1 or WP_027383443.1 or WP_027384083.1 or WP_027384525.1 or WP_027384565.1 or WP_027384667.1

40. 3-oxoacyl-[acyl-carrier-protein] reductase (n-C18:1), EC 1.1.1.100
   3-oxo-cis-vacc-11-enoyl-[acyl-carrier protein] + H+ + NADPH → (R)-3-hydroxy-cis-vacc-11-enoyl-[acyl-carrier protein] + NADP+  (cytosol)
   Genes: WP_027382879.1 or WP_027383373.1 or WP_027383444.1 or WP_027383906.1

41. 3-hydroxyacyl-[acyl-carrier-protein] dehydratase (n-C18:1), EC 4.2.1.61
   (R)-3-hydroxy-cis-vacc-11-enoyl-[acyl-carrier protein] → H2O + Trans-3-cis-11-vacceoyl-[acyl-carrier protein]  (cytosol)

42. Enoyl-[acyl-carrier-protein] reductase (NADH) (n-C18:1), EC 1.3.1.9
   H+ + NADH + Trans-3-cis-11-vacceoyl-[acyl-carrier protein] → NAD+ + Cis-octadec-11-enoyl-[acyl-carrier protein] (n-C18:1)  (cytosol)
   Genes: WP_027384386.1

43. Acyl-[acyl-carrier-protein] synthetase  (n-C16:0), EC 6.2.1.20
   Acyl carrier protein + ATP + Hexadecanoate (n-C16:0) → AMP + Palmitoyl-ACP (n-C16:0ACP) + Diphosphate  (cytosol)
   Genes: WP_027383418.1 or WP_034672039.1

44. Fatty-acyl-ACP hydrolase, EC 3.1.2.14
   H2O + Palmitoyl-ACP (n-C16:0ACP) → Acyl carrier protein + H+ + Hexadecanoate (n-C16:0)  (cytosol)
   Genes: WP_027384575.1

45. Acyl-[acyl-carrier-protein] synthetase  (n-C16:1)
   Acyl carrier protein + ATP + Hexadecenoate (n-C16:1) → AMP + Cis-hexadec-9-enoyl-[acyl-carrier protein] (n-C16:1) + Diphosphate  (cytosol)
   Genes: WP_027383418.1 or WP_034672039.1

46. Fatty-acyl-ACP hydrolase, EC 3.1.2.14
   H2O + Cis-hexadec-9-enoyl-[acyl-carrier protein] (n-C16:1) → Acyl carrier protein + H+ + Hexadecenoate (n-C16:1)  (cytosol)
   Genes: WP_027384575.1

47. Acyl-[acyl-carrier-protein] synthetase  (n-C18:1)
   Acyl carrier protein + ATP + Octadecenoate (n-C18:1) → AMP + Cis-octadec-11-enoyl-[acyl-carrier protein] (n-C18:1) + Diphosphate  (cytosol)
   Genes: WP_027383418.1 or WP_034672039.1

48. Acyl-[acyl-carrier-protein] synthetase  (n-C18:0), EC 6.2.1.20
   Acyl carrier protein + ATP + Octadecanoate (n-C18:0) → AMP + Octadecanoyl-ACP (n-C18:0ACP) + Diphosphate  (cytosol)
   Genes: WP_027383418.1 or WP_034672039.1

49. Acyl-[acyl-carrier-protein] synthetase  (n-C12:0), EC 6.2.1.
   Acyl carrier protein + ATP + Dodecanoate (n-C12:0) → AMP + Dodecanoyl-ACP (n-C12:0ACP) + Diphosphate  (cytosol)
   Genes: WP_027383418.1 or WP_034672039.1

50. Fatty-acyl-ACP hydrolase, EC 3.1.2.21
   Dodecanoyl-ACP (n-C12:0ACP) + H2O → Acyl carrier protein + Dodecanoate (n-C12:0) + H+  (cytosol)
   Genes: WP_027384575.1

51. Acyl-[acyl-carrier-protein] synthetase  (n-C10:0), EC 6.2.1.20
   Acyl carrier protein + ATP + Decanoate (n-C10:0) → AMP + Decanoyl-ACP (n-C10:0ACP) + Diphosphate  (cytosol)
   Genes: WP_027383418.1 or WP_034672039.1

52. Fatty-acyl-ACP hydrolase, EC 3.1.2.21
   Decanoyl-ACP (n-C10:0ACP) + H2O → Acyl carrier protein + Decanoate (n-C10:0) + H+  (cytosol)
   Genes: WP_027384575.1

53. Acyl-[acyl-carrier-protein] synthetase  (n-C8:0), EC 6.2.1.
   Acyl carrier protein + ATP + Octanoate (n-C8:0) → AMP + Octanoyl-ACP (n-C8:0ACP) + Diphosphate  (cytosol)
   Genes: WP_027383418.1 or WP_034672039.1

54. Fatty-acyl-ACP hydrolase, EC 3.1.2.21
   H2O + Octanoyl-ACP (n-C8:0ACP) → Acyl carrier protein + H+ + Octanoate (n-C8:0)  (cytosol)
   Genes: WP_027384575.1

55. Fatty-acyl-ACP hydrolase, EC 3.1.2.14
   H2O + Cis-tetradec-7-enoyl-[acyl-carrier protein] (n-C14:1) → Acyl carrier protein + H+ + Tetradecenoate (n-C14:1)  (cytosol)
   Genes: WP_027384575.1

56. Trans-2-decenoyl-ACP isomerase
   Trans-Dec-2-enoyl-[acyl-carrier protein] ⇌ Cis-dec-3-enoyl-[acyl-carrier protein] (n-C10:1)  (cytosol)

57. 3-oxoacyl-[acyl-carrier-protein] synthase (n-C12:1), EC 2.3.1.41
   Cis-dec-3-enoyl-[acyl-carrier protein] (n-C10:1) + H+ + Malonyl-[acyl-carrier protein] → 3-oxo-cis-dodec-5-enoyl-[acyl-carrier protein] + Acyl carrier protein + CO2  (cytosol)
   Genes: WP_027383431.1 or WP_027383443.1 or WP_027384083.1 or WP_027384525.1 or WP_027384667.1

58. 3-oxoacyl-[acyl-carrier-protein] reductase (n-C12:1), EC 1.1.1.100
   3-oxo-cis-dodec-5-enoyl-[acyl-carrier protein] + H+ + NADPH → (R)-3-hydroxy-cis-dodec-5-enoyl-[acyl-carrier protein] + NADP+  (cytosol)
   Genes: WP_027382879.1 or WP_027383373.1 or WP_027383444.1 or WP_027383906.1

59. 3-hydroxyacyl-[acyl-carrier-protein] dehydratase (n-C12:1), EC 4.2.1.61
   (R)-3-hydroxy-cis-dodec-5-enoyl-[acyl-carrier protein] → H2O + Trans-3-cis-5-dodecenoyl-[acyl-carrier protein]  (cytosol)

60. Enoyl-[acyl-carrier-protein] reductase (NADH) (n-C12:1), EC 1.3.1.9
   H+ + NADH + Trans-3-cis-5-dodecenoyl-[acyl-carrier protein] → Cis-dodec-5-enoyl-[acyl-carrier protein] (n-C12:1) + NAD+  (cytosol)
   Genes: WP_027384386.1

61. 3-oxoacyl-[acyl-carrier-protein] synthase (n-C14:1), EC 2.3.1.41
   Cis-dodec-5-enoyl-[acyl-carrier protein] (n-C12:1) + H+ + Malonyl-[acyl-carrier protein] → 3-oxo-cis-myristol-7-eoyl-[acyl-carrier protein] + Acyl carrier protein + CO2  (cytosol)
   Genes: WP_027383431.1 or WP_027383443.1 or WP_027384083.1 or WP_027384525.1 or WP_027384667.1

62. 3-oxoacyl-[acyl-carrier-protein] reductase (n-C14:1), EC 1.1.1.100
   3-oxo-cis-myristol-7-eoyl-[acyl-carrier protein] + H+ + NADPH → (R)-3-hydroxy-cis-myristol-7-eoyl-[acyl-carrier protein] + NADP+  (cytosol)
   Genes: WP_027382879.1 or WP_027383373.1 or WP_027383444.1 or WP_027383906.1

63. 3-hydroxyacyl-[acyl-carrier-protein] dehydratase (n-C14:1), EC 4.2.1.61
   (R)-3-hydroxy-cis-myristol-7-eoyl-[acyl-carrier protein] → H2O + Trans-3-cis-7-myristoleoyl-[acyl-carrier protein]  (cytosol)

64. Enoyl-[acyl-carrier-protein] reductase (NADH) (n-C14:1), EC 1.3.1.9
   H+ + NADH + Trans-3-cis-7-myristoleoyl-[acyl-carrier protein] → NAD+ + Cis-tetradec-7-enoyl-[acyl-carrier protein] (n-C14:1)  (cytosol)
   Genes: WP_027384386.1

65. D-alanine-D-alanine ligase (reversible), EC 6.3.2.4
   2 D-Alanine + ATP ⇌ ADP + D-Alanyl-D-alanine + H+ + Phosphate  (cytosol)
   Genes: WP_027384372.1 or WP_027384463.1

66. UDP-N-acetylmuramoyl-L-alanyl-D-glutamyl-meso-2,6-diaminopimeloyl-D-alanyl-D-alanine synthetase, EC 6.3.2.10
   D-Alanyl-D-alanine + ATP + UDP-N-acetylmuramoyl-L-alanyl-D-gamma-glutamyl-meso-2,6-diaminopimelate → ADP + H+ + Phosphate + UDP-N-acetylmuramoyl-L-alanyl-D-glutamyl-meso-2,6-diaminopimeloyl-D-alanyl-D-alanine  (cytosol)
   Genes: WP_027384550.1

67. Phospho-N-acetylmuramoyl-pentapeptide-transferase (meso-2,6-diaminopimelate), EC 2.7.8.13
   Undecaprenyl phosphate + UDP-N-acetylmuramoyl-L-alanyl-D-glutamyl-meso-2,6-diaminopimeloyl-D-alanyl-D-alanine → Undecaprenyl-diphospho-N-acetylmuramoyl-L-alanyl-D-glutamyl-meso-2,6-diaminopimeloyl-D-alanyl-D-alanine + UMP  (cytosol)
   Genes: WP_027383030.1

68. UDP-N-acetylglucosamine-N-acetylmuramyl-(pentapeptide)pyrophosphoryl-undecaprenol N-acetylglucosamine transferase, EC 2.4.1.227
   UDP-N-acetyl-D-glucosamine + Undecaprenyl-diphospho-N-acetylmuramoyl-L-alanyl-D-glutamyl-meso-2,6-diaminopimeloyl-D-alanyl-D-alanine → H+ + Undecaprenyl-diphospho-N-acetylmuramoyl-(N-acetylglucosamine)-L-ala-D-glu-meso-2,6-diaminopimeloyl-D-ala-D-ala + UDP  (cytosol)
   Genes: WP_027383033.1

69. Fatty-acid-CoA thioesterase (tetradecanoate), EC 3.1.2.2
   H2O + Tetradecanoyl-CoA (n-C14:0CoA) → CoA + H+ + Tetradecanoate (n-C14:0)  (cytosol)
   Genes: WP_027383338.1

70. Fatty-acid-CoA thioesterase (hexadecanoate), EC 3.1.2.22
   H2O + Palmitoyl-CoA (n-C16:0CoA) → CoA + H+ + Hexadecanoate (n-C16:0)  (cytosol)
   Genes: WP_027383338.1

71. Fatty-acid-CoA ligase (tetradecenoate transport via vectoral Co-A coupling)
   ATP [cytosol] + CoA [cytosol] + H+ [periplasm] + Tetradecenoate (n-C14:1) [periplasm] → AMP [cytosol] + H+ [cytosol] + Diphosphate [cytosol] + Tetradecenoyl-CoA (n-C14:1CoA) [cytosol]

72. Fatty-acid-CoA ligase (hexadecenoate transport via vectoral Co-A coupling)
   ATP [cytosol] + CoA [cytosol] + H+ [periplasm] + Hexadecenoate (n-C16:1) [periplasm] → AMP [cytosol] + H+ [cytosol] + Hexadecenoyl-CoA (n-C16:1CoA) [cytosol] + Diphosphate [cytosol]

73. Fatty-acid-CoA thioesterase (hexadecenoate)
   H2O + Hexadecenoyl-CoA (n-C16:1CoA) → CoA + H+ + Hexadecenoate (n-C16:1)  (cytosol)
   Genes: WP_027383338.1

74. Glucosamine-1-phosphate N-acetyltransferase, EC 2.3.1.157
   Acetyl-CoA + D-Glucosamine 1-phosphate → N-Acetyl-D-glucosamine 1-phosphate + CoA + H+  (cytosol)
   Genes: WP_027383207.1

75. UDP-N-acetylglucosamine diphosphorylase, EC 2.7.7.23
   N-Acetyl-D-glucosamine 1-phosphate + H+ + UTP → Diphosphate + UDP-N-acetyl-D-glucosamine  (cytosol)
   Genes: WP_027383207.1

76. UDP-N-acetylglucosamine:undecaprenylphosphate N-acetylglucosamine -1-phosphate transferase
   UDP-N-acetyl-D-glucosamine + Undecaprenyl phosphate → UMP + Undecaprenyl diphospho N-acetyl-glucosamine  (cytosol)
   Genes: WP_034671610.1

77. UDP-N-acetylglucosamine 1-carboxyvinyltransferase, EC 2.5.1.7
   Phosphoenolpyruvate + UDP-N-acetyl-D-glucosamine → Phosphate + UDP-N-acetyl-3-O-(1-carboxyvinyl)-D-glucosamine  (cytosol)
   Genes: WP_027384031.1

78. UDP-N-acetylenolpyruvoylglucosamine reductase, EC 1.3.1.98
   H+ + NADPH + UDP-N-acetyl-3-O-(1-carboxyvinyl)-D-glucosamine → NADP+ + UDP-N-acetylmuramate  (cytosol)
   Genes: WP_027384039.1

79. UDP-N-acetylmuramoyl-L-alanine synthetase, EC 6.3.2.8
   L-Alanine + ATP + UDP-N-acetylmuramate → ADP + H+ + Phosphate + UDP-N-acetylmuramoyl-L-alanine  (cytosol)
   Genes: WP_027383035.1

80. UDP-N-acetylmuramoyl-L-alanyl-D-glutamate synthetase, EC 6.3.2.9
   ATP + D-Glutamate + UDP-N-acetylmuramoyl-L-alanine → ADP + H+ + Phosphate + UDP-N-acetylmuramoyl-L-alanyl-D-glutamate  (cytosol)
   Genes: WP_027383031.1

81. UDP-N-acetylmuramoyl-L-alanyl-D-glutamyl-meso-2,6-diaminopimelate synthetase, EC 6.3.2.13
   Meso-2,6-Diaminoheptanedioate + ATP + UDP-N-acetylmuramoyl-L-alanyl-D-glutamate → ADP + H+ + Phosphate + UDP-N-acetylmuramoyl-L-alanyl-D-gamma-glutamyl-meso-2,6-diaminopimelate  (cytosol)
   Genes: WP_027383028.1

82. Glucose-1-phosphate thymidylyltransferase, EC 2.7.7.24
   DTTP + D-Glucose 1-phosphate + H+ → DTDPglucose + Diphosphate  (cytosol)
   Genes: WP_027382742.1

83. DTDPglucose 4,6-dehydratase, EC 4.2.1.46
   DTDPglucose → DTDP-4-dehydro-6-deoxy-D-glucose + H2O  (cytosol)
   Genes: WP_027382741.1 or WP_027382744.1

84. DTDP-4-dehydrorhamnose 3,5-epimerase, EC 5.1.3.13
   DTDP-4-dehydro-6-deoxy-D-glucose → DTDP-4-dehydro-6-deoxy-L-mannose  (cytosol)
   Genes: WP_027385115.1

85. DTDP-4-dehydrorhamnose reductase, EC 1.1.1.133
   DTDP-4-dehydro-6-deoxy-L-mannose + H+ + NADPH → DTDP-L-rhamnose + NADP+  (cytosol)
   Genes: WP_027383395.1

86. UTP-glucose-1-phosphate uridylyltransferase (irreversible), EC 2.7.7.9
   D-Glucose 1-phosphate + H+ + UTP → Diphosphate + UDPglucose  (cytosol)
   Genes: WP_027383577.1

87. UDPglucose 6-dehydrogenase, EC 1.1.1.22
   H2O + 2 NAD+ + UDPglucose → 3 H+ + 2 NADH + UDP-D-glucuronate  (cytosol)
   Genes: WP_027382740.1

88. Glutamine-fructose-6-phosphate transaminase, EC 2.6.1.16
   D-Fructose 6-phosphate + L-Glutamine → D-Glucosamine 6-phosphate + L-Glutamate  (cytosol)
   Genes: WP_027384160.1

89. Phosphoglucosamine mutase, EC 5.4.2.10
   D-Glucosamine 1-phosphate ⇌ D-Glucosamine 6-phosphate  (cytosol)

90. Glutamate racemase, EC 5.1.1.3
   D-Glutamate ⇌ L-Glutamate  (cytosol)
   Genes: WP_027384501.1

91. Undecaprenyl-diphosphatase
   H2O + Undecaprenyl diphosphate → H+ + Phosphate + Undecaprenyl phosphate  (cytosol)
   Genes: WP_027384878.1

92. Undecaprenyl-diphosphatase (periplasm)
   H2O + Undecaprenyl diphosphate → H+ + Phosphate + Undecaprenyl phosphate  (extracellular space)
   Genes: WP_027384878.1

93. Undecaprenyl-diphosphatase (periplasm)
   H2O + Undecaprenyl diphosphate → H+ + Phosphate + Undecaprenyl phosphate  (periplasm)
   Genes: WP_027384878.1

94. UDPgalactopyranose mutase, EC 5.4.99.9
   UDPgalactose → UDP-D-galacto-1,4-furanose  (cytosol)

95. GDP-mannose phyrophosphatase, EC 3.6.1.21
   GDP-D-mannose + H2O → GMP + 2 H+ + D-Mannose 1-phosphate  (cytosol)
   Genes: WP_027381921.1

96. Mannose-1-phosphate guanylyltransferase (GDP), EC 2.7.7.22
   GDP + H+ + D-Mannose 1-phosphate → GDP-D-mannose + Phosphate  (cytosol)
   Genes: WP_027382991.1

Genes: WP_027382879.1, WP_027383373.1, WP_027383444.1, WP_027383906.1, WP_027383431.1, WP_027383443.1, WP_027384083.1, WP_027384525.1, WP_027384565.1, WP_027384667.1, WP_027383418.1, WP_034672039.1, WP_034671610.1, WP_027384372.1, WP_027384463.1, WP_027384386.1, WP_027384575.1, WP_027383338.1, WP_027383207.1, WP_027382742.1, WP_027383577.1, WP_027381921.1, WP_027384160.1, WP_027384501.1, WP_027382991.1, WP_027383030.1, WP_027385115.1, WP_027383395.1, WP_027382741.1, WP_027382744.1, WP_027383028.1, WP_027384031.1, WP_027383033.1, WP_027383031.1, WP_027383035.1, WP_027384039.1, WP_027384878.1, WP_027382740.1, WP_027384550.1

Subsystem: Cell Envelope Biosynthesis